Lipoate biosynthesis in Candidatus Arcticimaribacter forsetii

Genome GCF_910589745.1 (Bacteroidota); 2 of 3 orthologous groups present.

- LipA, Lipoate synthase (COG0320; EC 2.8.1.8): NG655_RS08125 (WP_252158821.1, 289 aa)
  [[Fe-S] cluster scaffold protein carrying a second [4Fe-4S](2+) cluster] + N(6)-octanoyl-L-lysyl-[protein] + 2 oxidized [2Fe-2S]-[ferredoxin] + 2 S-adenosyl-L-methionine + 4 H(+) = [[Fe-S] cluster scaffold protein] + N(6)-[(R)-dihydrolipoyl]-L-lysyl-[protein] + 4 Fe(3+) + 2 hydrogen sulfide + 2 5'-deoxyadenosine + 2 L-methionine + 2 reduced [2Fe-2S]-[ferredoxin]
- LipB, Lipoate-protein ligase B (COG0321; EC 2.3.1.181): NG655_RS08265 (WP_252158843.1, 234 aa)
  octanoyl-[ACP] + L-lysyl-[protein] = N(6)-octanoyl-L-lysyl-[protein] + holo-[ACP] + H(+)
Not found in this genome: LplA (COG0095)
